Creatine biosynthesis in Aphanomyces euteiches

Class: Amine and polyamine biosynthesis. Proteins placed by automatic annotation (unreviewed entries).

Other members. Genes: Ae201684_014496 (A0A6G0WJQ3)
